Inorganic Ion Transport and Metabolism in Lactobacillus sharpeae JCM 1186 DSM 20505
Subsystem of EMBL GEMs Lactobacillus sharpeae JCM 1186 DSM 20505, a genome-scale metabolic model of Lactobacillus sharpeae JCM 1186 DSM 20505. It holds 27 reactions and 11 genes.
The model file names no subsystems; reactions are grouped by the subsystem or pathway that their identifiers have in BiGG, VMH, KEGG or MetaCyc, so a group may be only a fragment of its pathway.

- H+ [cytosol] + 2 Chloride [periplasm] -> 2 Chloride [cytosol] + H+ [periplasm]. Chloride transport out via proton antiport (2:1) (periplasm), encoded by WP_056976054.1.
- ATP [cytosol] + H2O [cytosol] + Fe2+ [periplasm] -> ADP [cytosol] + Fe2+ [cytosol] + H+ [cytosol] + Phosphate [cytosol]. Iron (II) transport via ABC system (periplasm), encoded by WP_054678812.1 or WP_056975597.1.
- ATP [cytosol] + H2O [cytosol] + Fe-enterobactin [periplasm] -> ADP [cytosol] + Fe-enterobactin [cytosol] + H+ [cytosol] + Phosphate [cytosol]. Fe-enterobactin transport via ABC system (periplasm) (EC 3.6.3.34), no gene assigned.
- 2 Fe-enterobactin + Reduced FMN -> 2 Enterochelin + 2 Fe2+ + FMN + 2 H+ in the cytosol. Fe-enterobactin reduction (Fe(III)-unloading), no gene assigned.
- Enterochelin [periplasm] + H+ [periplasm] -> H+ [cytosol] + Enterochelin [extracellular space]. Enterochelin transport (secretion periplasm), no gene assigned.
- H+ [periplasm] + Potassium [periplasm] -> H+ [cytosol] + Potassium [cytosol]. Potassium transport in via proton symport (periplasm), encoded by WP_054678204.1.
- ATP [cytosol] + H2O [cytosol] + Magnesium [periplasm] -> ADP [cytosol] + H+ [cytosol] + Magnesium [cytosol] + Phosphate [cytosol]. Magnesium (Mg+2) ABC transporter (ubtake, periplasm) (EC 3.6.3.2), encoded by WP_054677706.1 or WP_056976368.1.
- Mn2+ [cytosol] + H+ [periplasm] -> H+ [cytosol] + Mn2+ [periplasm]. Manganese (Mn+2) transport out via proton antiport (periplasm), encoded by WP_054677812.1.
- Ammonium [periplasm] <-> Ammonium [cytosol]. Ammonia reversible transport (periplasm), spontaneous (no gene).
- H+ [periplasm] + Phosphate [periplasm] <-> H+ [cytosol] + Phosphate [cytosol]. Phosphate reversible transport via symport (periplasm), no gene assigned.
- ATP [cytosol] + H2O [cytosol] + Salmochelin-S4-Fe-III [periplasm] -> ADP [cytosol] + H+ [cytosol] + Phosphate [cytosol] + Salmochelin-S4-Fe-III [cytosol]. Salmochelin S4 Fe III transport via ABC system periplasm, no gene assigned.
- Reduced FMN + 2 Salmochelin-S4-Fe-III -> 2 Fe2+ + FMN + 2 H+ + 2 Salmochelin-S4 in the cytosol. Salmochelin S4 Fe III reduction Fe III unloading, no gene assigned.
- H+ [periplasm] + Salmochelin-S4 [periplasm] -> H+ [cytosol] + Salmochelin-S4 [extracellular space]. Salmochelin S4 transport secretion periplasm, no gene assigned.
- ATP [cytosol] + Cadmium [cytosol] + H2O [cytosol] -> ADP [cytosol] + H+ [cytosol] + Phosphate [cytosol] + Cadmium [periplasm]. Cadmium (Cd+2) ABC transporter (periplasm) (EC 3.6.3.46), encoded by WP_054680006.1 or WP_056975508.1.
- Cadmium [periplasm] -> Cadmium [cytosol]. Cadmium (+2) transport in via permease (no H+), no gene assigned.
- Cadmium [cytosol] + H+ [periplasm] -> H+ [cytosol] + Cadmium [periplasm]. Cadmium (Cd+2) transport out via proton antiport (periplasm), encoded by WP_054677812.1.
- ATP [cytosol] + Co2+ [cytosol] + H2O [cytosol] -> ADP [cytosol] + H+ [cytosol] + Phosphate [cytosol] + Co2+ [periplasm]. Cobalt (Co+2) ABC transporter (periplasm), encoded by WP_054680006.1 or WP_056975508.1.
- Co2+ [periplasm] -> Co2+ [cytosol]. Cobalt transport in via permease (no H+), no gene assigned.
- Co2+ [cytosol] + H+ [periplasm] -> H+ [cytosol] + Co2+ [periplasm]. Cobalt (Co+2) transport out via proton antiport (periplasm), encoded by WP_054677812.1.
- ATP [cytosol] + Cu2+ [cytosol] + H2O [cytosol] -> ADP [cytosol] + H+ [cytosol] + Phosphate [cytosol] + Cu2+ [periplasm]. Copper (Cu+2) ABC transporter (periplasm) (EC 3.6.3.4), encoded by WP_054680006.1 or WP_056975508.1 or WP_056975867.1.
- Cu2+ [periplasm] -> Cu2+ [cytosol]. Copper transport in via permease (no H+), no gene assigned.
- ATP [cytosol] + H2O [cytosol] + Nickel [cytosol] -> ADP [cytosol] + H+ [cytosol] + Phosphate [cytosol] + Nickel [periplasm]. Nickle (Ni+2) ABC transporter (periplasm) (EC 3.6.3.24), encoded by WP_054680006.1 or WP_056975508.1.
- Nickel [periplasm] -> Nickel [cytosol]. Nickel (+2) transport in via permease (no H+), no gene assigned.
- Nickel [cytosol] + H+ [periplasm] -> H+ [cytosol] + Nickel [periplasm]. Nickle (Ni+2) transport out via proton antiport (periplasm), encoded by WP_054677812.1.
- ATP [cytosol] + H2O [cytosol] + Zinc [cytosol] -> ADP [cytosol] + H+ [cytosol] + Phosphate [cytosol] + Zinc [periplasm]. Zinc (Zn+2) ABC transporter, efflux (periplasm) (EC 3.6.3.5), encoded by WP_054680006.1 or WP_056975508.1 or WP_082620462.1.
- Zinc [periplasm] -> Zinc [cytosol]. Zinc transport in via permease (no H+), no gene assigned.
- Zinc [cytosol] + H+ [periplasm] -> H+ [cytosol] + Zinc [periplasm]. Zinc (Zn+2) transport out via proton antiport (periplasm), encoded by WP_054677812.1.